MapMan bin: Cell wall organisation > cell wall proteins > hydroxyproline-rich glycoprotein activities > extensin activities
Species: Manihot esculenta
Database: MapMan bin assignment (MapMan store resource 540)
Identifier: 21.4.1.3
Parent bin: Cell wall organisation > cell wall proteins > hydroxyproline-rich glycoprotein activities
Child terms with annotated genes: Cell wall organisation > cell wall proteins > hydroxyproline-rich glycoprotein activities > extensin activities > LRR-domain extensin (11); Cell wall organisation > cell wall proteins > hydroxyproline-rich glycoprotein activities > extensin activities > extensin glycosylation (9)

Cell wall organisation > cell wall proteins > hydroxyproline-rich glycoprotein activities > extensin activities > LRR-domain extensin (11):
- LOC110607063 (leucine-rich repeat extensin-like protein 2)
- manes.11g099300
- LOC110602573 (leucine-rich repeat extensin-like protein 6)
- manes.16g070200
- LOC110604278 (leucine-rich repeat extensin-like protein 4)
- manes.04g063100
- LOC110602612 (leucine-rich repeat extensin-like protein 6)
- LOC110612314 (leucine-rich repeat extensin-like protein 6)
- LOC110611187 (leucine-rich repeat extensin-like protein 6)
- manes.s100300
- LOC110629817 (pollen-specific leucine-rich repeat extensin-like protein 1)

Cell wall organisation > cell wall proteins > hydroxyproline-rich glycoprotein activities > extensin activities > extensin glycosylation (9):
LOC110623675, LOC110602326, LOC110606377, LOC110605133, LOC110605254, LOC110608643, LOC110613373, LOC110603603, LOC110618857
